L-lysine biosynthesis via AAA pathway in Aliiroseovarius halocynthiae

Class: Amino-acid biosynthesis. Proteins placed by automatic annotation (unreviewed entries).

Sub-pathway: L-lysine from L-alpha-aminoadipate (fungal route)
Step 3 of 3: saccharopine dehydrogenase (NAD(+), L-lysine-forming) (EC 1.5.1.7). Genes: FIL88_11745 (A0A545SP62)
  L-saccharopine + NAD(+) + H2O = L-lysine + 2-oxoglutarate + NADH + H(+) [RHEA:12440]
